MapMan bin: Multi-process regulation > phosphatidylinositol and inositol phosphate system > biosynthesis > phosphatidylinositol kinase activities > phosphatidylinositol 4-kinase activities > phosphatidylinositol 4-kinase (PI4K-beta)
Species: Lactuca sativa
Database: MapMan bin assignment (PLAZA 5.0)
Identifier: 27.5.1.4.2.2
Parent bin: Multi-process regulation > phosphatidylinositol and inositol phosphate system > biosynthesis > phosphatidylinositol kinase activities > phosphatidylinositol 4-kinase activities

Genes assigned to this bin (2):
- Lsat_1_v5_gn_5_42641
- Lsat_1_v5_gn_8_116820
